Organism: Rhodobacter maris. Proteins placed by automatic annotation (unreviewed entries).

Sub-pathway: formate from pyruvate
Step 1 of 1: formate C-acetyltransferase (EC 2.3.1.54). Genes: SAMN05877831_10159 (A0A285RFG2)
  formate + acetyl-CoA = pyruvate + CoA [RHEA:11844]

Pathway: pyruvate fermentation (fermentation) in Rhodobacter maris.
